# C5-Branched dibasic acid metabolism - Corynebacterium kalinowskii
KEGG pathway ckw00660
Organism: Corynebacterium kalinowskii (Prokaryotes > Bacteria > Actinomycetota > Corynebacterium)
Projected from a reference pathway through KEGG orthologs, so not all of it need apply to this organism.
Class: Metabolism > Carbohydrate metabolism

Isoleucine biosynthesis, pyruvate => 2-oxobutanoate (module M00535, partly present)
Step 1: Pyruvate => (R)-2-Methylmalate. Reaction R07399. No gene is listed for this step.
Step 2: (R)-2-Methylmalate <=> 2-Methylmaleate. (R)-2-Methylmalate <=> 2-Methylmaleate + H2O (R03896, EC 4.2.1.35). Catalysed by 3-isopropylmalate/(R)-2-methylmalate dehydratase large subunit: leuC (CKALI_04925); 3-isopropylmalate/(R)-2-methylmalate dehydratase small subunit: leuD (CKALI_04930).
Step 3: 2-Methylmaleate <=> D-erythro-3-Methylmalate. 2-Methylmaleate + H2O <=> D-erythro-3-Methylmalate (R03898, EC 4.2.1.35). Catalysed by 3-isopropylmalate/(R)-2-methylmalate dehydratase large subunit: leuC; 3-isopropylmalate/(R)-2-methylmalate dehydratase small subunit: leuD.
Step 4: D-erythro-3-Methylmalate <=> 2-Oxobutanoate. 2-Oxobutanoate + CO2 + NADH + H+ <=> D-erythro-3-Methylmalate + NAD+ (R00994, EC 1.1.1.85). Catalysed by 3-isopropylmalate dehydrogenase: leuB (CKALI_04830).

Further reactions
- Pyruvate => Parapyruvate. Parapyruvate <=> 2 Pyruvate (R00008, EC 4.1.3.17). Catalysed by 4-hydroxy-4-methyl-2-oxoglutarate aldolase: proA1 (CKALI_02705).
- Pyruvate => (S)-2-Acetolactate. (S)-2-Acetolactate + CO2 <=> 2 Pyruvate (R00226, EC 2.2.1.6). Catalysed by acetolactate synthase I/II/III large subunit: ilvB (CKALI_04805); acetolactate synthase I/III small subunit: ilvH (CKALI_04810).
